Organism: Elsinoe batatas. Proteins placed by automatic annotation (unreviewed entries).

Member: 2-methoxy-6-polyprenyl-1,4-benzoquinol methylase (EC 2.1.1.201). Genes: COQ5 (KVT40_002586, A0A8K0L2J0)
  a 2-methoxy-6-(all-trans-polyprenyl)benzene-1,4-diol + S-adenosyl-L-methionine = a 5-methoxy-2-methyl-3-(all-trans-polyprenyl)benzene-1,4-diol + S-adenosyl-L-homocysteine + H(+) [RHEA:28286]
Member: 3-demethylubiquinol 3-O-methyltransferase (EC 2.1.1.64); polyprenyldihydroxybenzoate methyltransferase (EC 2.1.1.114). Genes: COQ3 (KVT40_004315, A0A8K0PHE0)
  a 3-demethylubiquinol + S-adenosyl-L-methionine = a ubiquinol + S-adenosyl-L-homocysteine + H(+) [RHEA:44380]
  a 3-demethylubiquinone + S-adenosyl-L-methionine = a ubiquinone + S-adenosyl-L-homocysteine [RHEA:81215]
  a 3,4-dihydroxy-5-(all-trans-polyprenyl)benzoate + S-adenosyl-L-methionine = a 4-hydroxy-3-methoxy-5-(all-trans-polyprenyl)benzoate + S-adenosyl-L-homocysteine + H(+) [RHEA:44452]
Member: 4-hydroxybenzoate polyprenyltransferase (EC 2.5.1.39). Genes: KVT40_000942 (A0A8K0PKR6)
  an all-trans-polyprenyl diphosphate + 4-hydroxybenzoate = a 4-hydroxy-3-(all-trans-polyprenyl)benzoate + diphosphate [RHEA:44504]
Member: 3-demethoxyubiquinol 3-hydroxylase (EC 1.14.99.60). Genes: COQ7 (KVT40_006963, A0A8K0KX93)
  a 5-methoxy-2-methyl-3-(all-trans-polyprenyl)benzene-1,4-diol + AH2 + O2 = a 3-demethylubiquinol + A + H2O [RHEA:50908]
Member: 4-hydroxy-3-methoxy-5-polyprenylbenzoate decarboxylase (EC 4.1.1.130). Genes: COQ4 (KVT40_007352, A0A8K0PA75)
  a 4-hydroxy-3-methoxy-5-(all-trans-polyprenyl)benzoate + H(+) = a 2-methoxy-6-(all-trans-polyprenyl)phenol + CO2 [RHEA:81179]
Member: 4-hydroxy-3-polyprenylbenzoate 5-hydroxylase (EC 1.14.15.45); 2-methoxy-6-polyprenylphenol 4-hydroxylase (EC 1.14.15.46). Genes: COQ6 (KVT40_004835, A0A8K0L1G0)
  a 4-hydroxy-3-(all-trans-polyprenyl)benzoate + 2 reduced [2Fe-2S]-[ferredoxin] + O2 + 2 H(+) = a 3,4-dihydroxy-5-(all-trans-polyprenyl)benzoate + 2 oxidized [2Fe-2S]-[ferredoxin] + H2O [RHEA:81195]
  a 2-methoxy-6-(all-trans-polyprenyl)phenol + 2 reduced [2Fe-2S]-[ferredoxin] + O2 + 2 H(+) = a 2-methoxy-6-(all-trans-polyprenyl)benzene-1,4-diol + 2 oxidized [2Fe-2S]-[ferredoxin] + H2O [RHEA:81183]
Other members. Genes: KVT40_003271 (A0A8K0L7Y2)

Pathway: ubiquinone biosynthesis (cofactor biosynthesis) in Elsinoe batatas.
